Phosphatidylglycerol biosynthesis in Salipiger abyssi

Class: Phospholipid metabolism. Proteins placed by automatic annotation (unreviewed entries).

Sub-pathway: phosphatidylglycerol from CDP-diacylglycerol
Step 2 of 2: phosphatidylglycerophosphatase (EC 3.1.3.27). Genes: Ga0080574_TMP4033 (A0A1P8UYA9)
  a 1,2-diacyl-sn-glycero-3-phospho-(1'-sn-glycero-3'-phosphate) + H2O = a 1,2-diacyl-sn-glycero-3-phospho-(1'-sn-glycerol) + phosphate [RHEA:33751]
